Carbohydrate-active enzymes of one genome, by CAZy family (locus or protein name [GenBank protein]).
Glycoside Hydrolases (GH) in 2 proteins; GlycosylTransferases (GT) in 6 proteins; Carbohydrate Esterases (CE) in 1 proteins

GH103
  COSY_0052 (probable fragment) [BAF61190.1]
GHnc
  COSY_0631 [BAF61744.1]
GT4
  COSY_0815 [BAF61921.1]
GT19
  COSY_0108 [BAF61244.1]
GT25
  COSY_0814 [BAF61920.1]
GT28
  COSY_0460 [BAF61579.1]
GT30
  COSY_0380 [BAF61502.1]
GT119
  COSY_0434 (RodA) [BAF61553.1]
CE11
  COSY_0410 [BAF61529.1]

This is Candidatus Vesicomyidisocius calyptogenae HA.